Organism: Brassica oleracea
Source: MapMan bin assignment (PLAZA 5.0)

Component TAF5 (2):
BolC2t12041H, BolC9t53613H

Component TAF6 (2):
BolC5t29092H, BolC8t46965H

Component TAF9 (3):
BolC6t36064H, BolC6t36754H, BolC3t21520H

Component TAF10 (2):
BolC1t00713H, BolC3t21083H

Component TAF12 (3):
BolC5t34457H, BolC8t51935H, BolC5t30289H

MapMan bin: RNA biosynthesis > RNA polymerase II-dependent transcription > transcription co-activation > TAF module shared with SAGA/TFIId complexes
Identifier: 15.3.4.1
Parent bin: RNA biosynthesis > RNA polymerase II-dependent transcription > transcription co-activation
Child terms with annotated genes: RNA biosynthesis > RNA polymerase II-dependent transcription > transcription co-activation > TAF module shared with SAGA/TFIId complexes > component TAF5 (2); RNA biosynthesis > RNA polymerase II-dependent transcription > transcription co-activation > TAF module shared with SAGA/TFIId complexes > component TAF6 (2); RNA biosynthesis > RNA polymerase II-dependent transcription > transcription co-activation > TAF module shared with SAGA/TFIId complexes > component TAF9 (3); RNA biosynthesis > RNA polymerase II-dependent transcription > transcription co-activation > TAF module shared with SAGA/TFIId complexes > component TAF10 (2); RNA biosynthesis > RNA polymerase II-dependent transcription > transcription co-activation > TAF module shared with SAGA/TFIId complexes > component TAF12 (3)
